Organism: Setaria italica
Source: MapMan bin assignment (PLAZA 5.0)

Oleoyl-ACP thioesterase (1):
Seita.2G264600

Palmitoyl-ACP thioesterase (3):
Seita.4G226300, Seita.2G108900, Seita.4G031400

MapMan bin: Lipid metabolism > fatty acid biosynthesis > plastidial fatty acid synthase (ptFAS) system > termination of fatty acid chains
Identifier: 5.1.4.7
Parent bin: Lipid metabolism > fatty acid biosynthesis > plastidial fatty acid synthase (ptFAS) system
Child terms with annotated genes: Lipid metabolism > fatty acid biosynthesis > plastidial fatty acid synthase (ptFAS) system > termination of fatty acid chains > oleoyl-ACP thioesterase (FATA) (1); Lipid metabolism > fatty acid biosynthesis > plastidial fatty acid synthase (ptFAS) system > termination of fatty acid chains > palmitoyl-ACP thioesterase (FATB) (3)
